Organism: Tessaracoccus flavescens. Proteins placed by automatic annotation (unreviewed entries).

Sub-pathway: D-alanine from L-alanine
Step 1 of 1: alanine racemase (EC 5.1.1.1). Genes: BW733_06450 (A0A1Q2CWN8)
  L-alanine = D-alanine [RHEA:20249]

Pathway: D-alanine biosynthesis (amino-acid biosynthesis) in Tessaracoccus flavescens.
